Organism: Sinomonas atrocyanea. Proteins placed by automatic annotation (unreviewed entries).

Member: tRNA (guanine(46)-N(7))-methyltransferase (EC 2.1.1.33). Genes: trmB (SA2016_3363, A0A127A5H7)
  guanosine(46) in tRNA + S-adenosyl-L-methionine = N(7)-methylguanosine(46) in tRNA + S-adenosyl-L-homocysteine [RHEA:42708]

Pathway: N(7)-methylguanine-tRNA biosynthesis (trna modification) in Sinomonas atrocyanea.
